A KEGG organism pathway
Organism: Psychrobacillus glaciei (Prokaryotes > Bacteria > Bacilli > Psychrobacillus)
The steps and any description are KEGG's general ones. This genome's genes are matched to them by orthology.

Reaction sequence 1 (genes listed for only part of it)
1. 3,4-Dihydroxyphenylacetate <=> 2-Hydroxy-5-carboxymethylmuconate semialdehyde. Reaction R03303. No gene is listed for this step.
2. 2-Hydroxy-5-carboxymethylmuconate semialdehyde <=> 5-Carboxymethyl-2-hydroxymuconate. 2-Hydroxy-5-carboxymethylmuconate semialdehyde + NAD+ + H2O <=> 5-Carboxymethyl-2-hydroxymuconate + NADH + H+ (R04418, EC 1.2.1.60). Catalysed by 5-carboxymethyl-2-hydroxymuconic-semialdehyde dehydrogenase: hpaE (PB01_19015).
3. 5-Carboxymethyl-2-hydroxymuconate <=> 5-Carboxy-2-oxohept-3-enedioate (R04379, EC 5.3.3.10). Catalysed by 5-carboxymethyl-2-hydroxymuconate isomerase: PB01_19035.
4. 5-Carboxy-2-oxohept-3-enedioate => 2-Hydroxyhepta-2,4-dienedioate. 5-Carboxy-2-oxohept-3-enedioate <=> 2-Hydroxyhepta-2,4-dienedioate + CO2 (R04380, EC 4.1.1.68). Catalysed by 5-oxopent-3-ene-1,2,5-tricarboxylate decarboxylase / 2-hydroxyhepta-2,4-diene-1,7-dioate isomerase: PB01_19040, PB01_19045.
5. 2-Hydroxyhepta-2,4-dienedioate <=> 2-Oxohept-3-enedioate. 2-Oxohept-3-enedioate <=> 2-Hydroxyhepta-2,4-dienedioate (R04134, EC 5.3.3.-). Catalysed by 5-oxopent-3-ene-1,2,5-tricarboxylate decarboxylase / 2-hydroxyhepta-2,4-diene-1,7-dioate isomerase: PB01_19040, PB01_19045.

Further reactions
L-Tyrosine <=> 3-(4-Hydroxyphenyl)pyruvate. L-Tyrosine + 2-Oxoglutarate <=> 3-(4-Hydroxyphenyl)pyruvate + L-Glutamate (R00734, EC 2.6.1.9). Catalysed by histidinol-phosphate aminotransferase: PB01_07625.
4-Hydroxyphenylacetate => 3,4-Dihydroxyphenylacetate. 4-Hydroxyphenylacetate + Oxygen + NADH + H+ <=> 3,4-Dihydroxyphenylacetate + NAD+ + H2O (R02698, EC 1.14.14.9). Catalysed by 4-hydroxyphenylacetate 3-monooxygenase: hpaB (PB01_19030), hpaB (PB01_01290), hpaB (PB01_10745).
L-Tyrosine <=> 3-(4-Hydroxyphenyl)pyruvate. L-Tyrosine + H2O + NAD+ <=> 3-(4-Hydroxyphenyl)pyruvate + Ammonia + NADH + H+ (R09830, EC 1.4.1.20). Catalysed by phenylalanine dehydrogenase: PB01_19085.
Succinate semialdehyde => Succinate. Succinate semialdehyde + NAD+ + H2O <=> Succinate + NADH + H+ (R00713, EC 1.2.1.16). Catalysed by succinate-semialdehyde dehydrogenase / glutarate-semialdehyde dehydrogenase: PB01_01795.
Succinate semialdehyde => Succinate. Succinate semialdehyde + NADP+ + H2O <=> Succinate + NADPH + H+ (R00714, EC 1.2.1.16, 1.2.1.79). Catalysed by succinate-semialdehyde dehydrogenase / glutarate-semialdehyde dehydrogenase: PB01_01795.
3-Hydroxyphenylacetate => 3,4-Dihydroxyphenylacetate. 3-Hydroxyphenylacetate + Oxygen + NADH + H+ <=> 3,4-Dihydroxyphenylacetate + NAD+ + H2O (R03299, EC 1.14.14.9). Catalysed by 4-hydroxyphenylacetate 3-monooxygenase: hpaB.

The pathway described above: Tyrosine metabolism - Psychrobacillus glaciei
KEGG pathway psyo00350
Class: Metabolism > Amino acid metabolism
